Mannan Metabolism in Aquimarina spongiae DSM 22623
Subsystem of EMBL GEMs Aquimarina spongiae DSM 22623, a genome-scale metabolic model of Aquimarina spongiae DSM 22623. It holds 6 reactions and 2 genes.
The model file names no subsystems; reactions are grouped by the subsystem or pathway that their identifiers have in BiGG, VMH, KEGG or MetaCyc, so a group may be only a fragment of its pathway.

reaction | equation | compartment | EC | gene rule | PMID
Hydrolysis of galactomannan (extracellular) | 149 H2O + Galactomannan (n=600 repeat units mannose, alpha-1,4 man) -> 150 Galactomannan(n=4 repeat units mannose, alpha-1,4 man) | extracellular space | - | WP_084549588.1 | -
Hydrolysis of galactomannan (extracellular) | 99 H2O + Galactomannan (n=600 repeat units mannose, alpha-1,4 man) -> 100 Galactomannan(n=6 repeat units mannose, alpha-1,4 man) | extracellular space | - | WP_084549588.1 | -
Hydrolysis of galactomannan (extracellular) | 124 H2O + Galactomannan (n=600 repeat units mannose, alpha-1,4 man) -> 75 Galactomannan(n=4 repeat units mannose, alpha-1,4 man) + 50 Galactomannan(n=6 repeat units mannose, alpha-1,4 man) | extracellular space | - | WP_084549588.1 | -
Hydrolysis of glucomannan (extracellular) | 149 H2O + Glucomannan (n=600 repeat units, glc beta-1,4 man) -> 150 Glucomannan (n=4 repeat units, glc beta-1,4 man) | extracellular space | - | WP_073315642.1 and WP_084549588.1 | -
Hydrolysis of glucomannan (extracellular) | 99 H2O + Glucomannan (n=600 repeat units, glc beta-1,4 man) -> 100 Glucomannan (n=6 repeat units, glc beta-1,4 man) | extracellular space | - | WP_073315642.1 and WP_084549588.1 | -
Hydrolysis of glucomannan (extracellular) | 124 H2O + Glucomannan (n=600 repeat units, glc beta-1,4 man) -> 75 Glucomannan (n=4 repeat units, glc beta-1,4 man) + 50 Glucomannan (n=6 repeat units, glc beta-1,4 man) | extracellular space | - | WP_073315642.1 and WP_084549588.1 | -

Genes: WP_084549588.1, WP_073315642.1